L-arginine biosynthesis in Pseudobdellovibrio exovorus JSS

Class: Amino-acid biosynthesis. Proteins placed by automatic annotation (unreviewed entries).

Sub-pathway: carbamoyl phosphate from bicarbonate
Step 1 of 1: carbamoyl-phosphate synthase (glutamine-hydrolyzing) (EC 6.3.5.5). Genes: carA (A11Q_746, M4VAD1)
  hydrogencarbonate + L-glutamine + 2 ATP + H2O = carbamoyl phosphate + L-glutamate + 2 ADP + phosphate + 2 H(+) [RHEA:18633]
  L-glutamine + H2O = L-glutamate + NH4(+) [RHEA:15889]
